EMBL GEMs Mycoplasma flocculare ATCC 27399 Ms42, a genome-scale metabolic model of Mycoplasma flocculare ATCC 27399 Ms42: subsystems with one or two reactions
The model file names no subsystems; reactions are grouped by the subsystem or pathway that their identifiers have in BiGG, VMH, KEGG or MetaCyc, so a group may be only a fragment of its pathway.

- AMP + Inorganic triphosphate <=> ADP + Diphosphate in the cytosol. Adenylate kinase (Inorganic triphosphate) (EC 2.7.4.3), encoded by WP_002557819.1.
- ATP + Ammonium + UTP => ADP + CTP + 2 H+ + Phosphate in the cytosol. CTP synthase  NH3 (EC 6.3.4.2), encoded by WP_002557749.1.
Subsystem: Nucleotide Metabolism

- DAMP + DATP <=> 2 DADP in the cytosol. Adenylate kinase (d form), encoded by WP_002557819.1.
Subsystem: Nucleotides

- H2O + L-Prolinylglycine => Glycine + L-Proline in the cytosol. Aminopeptidase (pro-gly), encoded by WP_002557977.1.
- H+ + Ornithine => CO2 + Putrescine in the cytosol. Ornithine Decarboxylase (EC 4.1.1.17), no gene assigned.
Subsystem: Arginine and proline metabolism

- L-Alanine + Oxaloacetate <=> L-Aspartate + Pyruvate in the cytosol. E L-alanine-alpha-keto acid aminotransferase (EC 2.6.1.12), no gene assigned.
- L-Aspartate + ATP + L-Glutamine + H2O => AMP + L-Asparagine + L-Glutamate + H+ + Diphosphate in the cytosol. Asparagine synthase (glutamine-hydrolysing) (EC 6.3.5.4), no gene assigned.
Subsystem: Alanine and Aspartate Metabolism

- L-Allo-threonine + NADP+ <=> L-2-Amino-3-oxobutanoate + H+ + NADPH in the cytosol. L-allo-threonine dehydrogenase (EC 1.1.1.381), no gene assigned.
Subsystem: Threonine and Lysine Metabolism

- CoA + 4 H+ + O-Succinylbenzoyl-CoA <=> Succinyl-CoA + Benzoyl-CoA in the cytosol. Benzoylsuccinyl-CoA thiolase, no gene assigned.
- 4 H+ + Succinyl-CoA + Benzoate <=> Succinate + Benzoyl-CoA in the cytosol. Succinyl:benzoate CoA transferase, no gene assigned.
Subsystem: Aromatic Compound degradation

- H2O + CDP-Diacylglycerol Hp specific => CMP + 2 H+ + Phosphatidic acid Hp specific in the cytosol. CDAPPA HP (EC 3.6.1.26), no gene assigned.
- CTP + H+ + Phosphatidic acid Hp specific <=> Diphosphate + CDP-Diacylglycerol Hp specific in the cytosol. DASYN HP (EC 2.7.7.41), encoded by WP_002557615.1.
Subsystem: Glycerolipid Synthesis

- ATP + L-Glutamine + H2O + UTP => ADP + CTP + L-Glutamate + 2 H+ + Phosphate in the cytosol. CTP synthase (glutamine) (EC 6.3.4.2), encoded by WP_002557749.1.
- DATP + GMP <=> DADP + GDP in the cytosol. Guanylate kinase  GMPdATP (EC 2.7.4.8), encoded by WP_002557798.1.
Subsystem: Purine and Pyrimidine Biosynthesis

- H+ + 1-hydroxy-2-methyl-2-(E)-butenyl 4-diphosphate + NADPH => Dimethylallyl diphosphate + H2O + NADP+ in the cytosol. 1-hydroxy-2-methyl-2-(E)-butenyl 4-diphosphate reductase (dmpp) (EC 1.17.1.2), no gene assigned.
Subsystem: Terpenoid backbone biosynthesis

- ATP + 8 CoA + 7 FAD + 7 H2O + Hexadecanoate (n-C16:0) + 7 NAD+ => 8 Acetyl-CoA + AMP + 7 FADH2 + 7 H+ + 7 NADH + Diphosphate in the cytosol. Fatty acid oxidation (n-C16:0), no gene assigned.
Subsystem: Fatty Acid Metabolism

- D-Fructose 1-phosphate <=> Dihydroxyacetone phosphate + D-Glyceraldehyde in the cytosol. D Fructose 1 phosphate D glyceraldehyde 3 phosphate lyase (EC 4.1.2.13), encoded by WP_002557465.1 or WP_002557704.1.
Subsystem: Fructose and mannose metabolism

- Glycine + H+ + Lipoylprotein => CO2 + S Aminomethyldihydrolipoylprotein in the cytosol. Glycine-cleavage complex (EC 1.4.4.2), no gene assigned.
Subsystem: Glycine, serine and threonine metabolism

- 5,6,7,8-Tetrahydrofolate + S Aminomethyldihydrolipoylprotein => 5,10-Methylenetetrahydrofolate + Ammonium + Dihydrolipolprotein in the cytosol. Glycine cleavage complex (EC 2.1.2.10), no gene assigned.
Subsystem: One carbon pool by folate

- L-Serine + 5,6,7,8-Tetrahydrofolate <=> Glycine + H2O + 5,10-Methylenetetrahydrofolate in the cytosol. Glycine hydroxymethyltransferase, reversible (EC 2.1.2.1), encoded by WP_002557763.1.
- Acetyl-CoA + Glycine <=> L-2-Amino-3-oxobutanoate + CoA in the cytosol. Glycine C-acetyltransferase (EC 2.3.1.37), no gene assigned.
Subsystem: Glycine and Serine Metabolism

- L-Malate + NAD+ <=> H+ + NADH + Oxaloacetate in the cytosol. Malate dehydrogenase (EC 1.1.1.37), encoded by WP_002557783.1.
Subsystem: Citric Acid Cycle

- L-Malate + NADP+ => CO2 + NADPH + Pyruvate in the cytosol. Malic enzyme (NADP) (EC 1.1.1.40), no gene assigned.
- H2O + Diphosphate => H+ + 2 Phosphate in the cytosol. Inorganic diphosphatase (EC 3.6.1.1), encoded by WP_002557729.1.
Subsystem: Anaplerotic Reactions

- FADH2 + H+ + 5,10-Methylenetetrahydrofolate => 5-Methyltetrahydrofolate + FAD in the cytosol. 5,10-methylenetetrahydrofolate reductase (FADH2) (EC 1.7.99.5), no gene assigned.
Subsystem: Vitamins and Cofactor Biosynthesis

- H+ + Nicotinate + 5-Phospho-alpha-D-ribose 1-diphosphate => Nicotinate D-ribonucleotide + Diphosphate in the cytosol. NAPRTase (EC 2.4.2.11), encoded by WP_002557514.1.
Subsystem: Nicotinate and nicotinamide metabolism

- ATP + IDP => ADP + ITP in the cytosol. Nucleoside diphosphate kinase  ATPIDP (EC 2.7.4.6), no gene assigned.
Subsystem: Purine metabolism

- ATP + H2O => ADP + H+ + Phosphate in the cytosol. Nucleoside-triphosphatase (ATP) (EC 3.6.4.9), encoded by WP_002557797.1 or WP_002557847.1 or WP_002557920.1.
- ATP + H2O => ADP + H+ + Phosphate in the cytosol. ATP maintenance requirement (EC 3.6.1.15, 3.6.1.3, 3.6.1.5), spontaneous (no gene).
Subsystem: Biomass and maintenance functions

- H2O + 3'-Phosphoadenylyl sulfate => 2 H+ + Adenosine 3',5'-bisphosphate + Sulfate in the cytosol. PAPSSH (EC 3.6.2.2), no gene assigned.
Subsystem: Sulfur metabolism

- H+ + Pyruvate + Lipoamide => CO2 + S-Acetyldihydrolipoamide in the cytosol. Pyruvate dehydrogenase (lipoamide) (EC 1.2.4.1), no gene assigned.
- CoA + S-Acetyldihydrolipoamide <=> Acetyl-CoA + Dihydrolipoamide in the cytosol. Pyruvate dehydrogenase (dihydrolipoamide) reversible (EC 2.3.1.12), no gene assigned.
Subsystem: Gluconeogenesis

- NAD+ + Dihydrolipoamide => H+ + NADH + Lipoamide in the cytosol. Pyruvate dehydrogenase (dihydrolipoamide dehydrogenase) reversible (EC 1.8.1.4), encoded by WP_002557641.1.
Subsystem: TCA cycle

- Glyceraldehyde 3-phosphate + L-Glutamine + Alpha-D-Ribose 5-phosphate => L-Glutamate + H+ + 3 H2O + Phosphate + Pyridoxal 5'-phosphate in the cytosol. Pyridoxal-5-phosphate synthase, no gene assigned.
Subsystem: Amino Acid Metabolism

- ATP + Diphosphate => ADP + Inorganic triphosphate in the cytosol. Polyphosphate kinase, no gene assigned.
Subsystem: Respiration

- ATP + Alpha-D-Ribose 5-phosphate <=> AMP + H+ + 5-Phospho-alpha-D-ribose 1-diphosphate in the cytosol. Phosphoribosylpyrophosphate synthetase (EC 2.7.6.1), encoded by WP_039387713.1.
Subsystem: Histidine metabolism

- 399 H2O + Pullulan (n=1200 repeat units, alpha-1,4 and alph-1,6 bounds) => 400 Maltotriose in the extracellular space. Pullulane hydrolysis by alpha-1,6 pullulanase and ?, encoded by WP_002557717.1.
Subsystem: Starch metabolism

- Cytosine + Alpha-D-Ribose 1-phosphate => Cytidine + Phosphate in the cytosol. Pyrimidine-nucleoside phosphorylase (cytosine) (EC 2.4.2.2), encoded by WP_002557935.1.
Subsystem: Pyrimidine metabolism

- H+ + NADPH + Succinyl-CoA <=> CoA + NADP+ + Succinic semialdehyde in the cytosol. Succinyl-coA reductase (NADPH) (EC 1.2.1.76), no gene assigned.
Subsystem: Oxidoreduction of electron transfer metabolites

- L-Allo-threonine => Acetaldehyde + Glycine in the cytosol. L-allo-Threonine Aldolase (EC 4.1.2.5), encoded by WP_002557763.1.
- L-Threonine => Acetaldehyde + Glycine in the cytosol. Threonine aldolase (EC 4.1.2.5), encoded by WP_002557763.1.
Subsystem: Glycine, serine, alanine, and threonine metabolism

- ATP [cytosol] + H2O [cytosol] + Urea [periplasm] => ADP [cytosol] + H+ [cytosol] + Phosphate [cytosol] + Urea [cytosol]. Urea transport via ABC system (periplasm), no gene assigned.
Subsystem: Transport, ABC system